Organism: Cucumis sativus L.
Source: MapMan bin assignment (PLAZA 5.0)

Genes assigned to this bin (1):
- CsaV3_7G026830

MapMan bin: RNA biosynthesis > organelle machinery > RNA polymerase activities > plastid-encoded RNA polymerase (PEP) complex > regulatory co-factor components > FSD2-interacting component PRDA1
Identifier: 15.6.1.2.3.10
Parent bin: RNA biosynthesis > organelle machinery > RNA polymerase activities > plastid-encoded RNA polymerase (PEP) complex > regulatory co-factor components
